Entner-Doudoroff pathway in Prauserella muralis

Class: Carbohydrate metabolism. Proteins placed by automatic annotation (unreviewed entries).

Member: phosphogluconate dehydratase (EC 4.2.1.12). Genes: edd (BAY60_33295, A0A2V4AK81)
  6-phospho-D-gluconate = 2-dehydro-3-deoxy-6-phospho-D-gluconate + H2O [RHEA:17277]
